Organism: Desulfomicrobium baculatum DSM 4028. Proteins placed by automatic annotation (unreviewed entries).

Member: enoyl-[acyl-carrier-protein] reductase (NADH) (EC 1.3.1.9). Genes: Dbac_0307 (C7LV92)
  a 2,3-saturated acyl-[ACP] + NAD(+) = a (2E)-enoyl-[ACP] + NADH + H(+) [RHEA:10240]
Member: beta-ketoacyl-[acyl-carrier-protein] synthase III (EC 2.3.1.180). Genes: fabH (Dbac_0068, C7LSI4)
  malonyl-[ACP] + acetyl-CoA + H(+) = 3-oxobutanoyl-[ACP] + CO2 + CoA [RHEA:12080]
Member: 3-oxoacyl-[acyl-carrier-protein] reductase (EC 1.1.1.100). Genes: Dbac_0067 (C7LSI3)
  a (3R)-hydroxyacyl-[ACP] + NADP(+) = a 3-oxoacyl-[ACP] + NADPH + H(+) [RHEA:17397]
Member: beta-ketoacyl-[acyl-carrier-protein] synthase I (EC 2.3.1.41); beta-ketoacyl-[acyl-carrier-protein] synthase II (EC 2.3.1.179). Genes: Dbac_0065 (C7LSI1)
  a fatty acyl-[ACP] + malonyl-[ACP] + H(+) = a 3-oxoacyl-[ACP] + holo-[ACP] + CO2 [RHEA:22836]
  (9Z)-hexadecenoyl-[ACP] + malonyl-[ACP] + H(+) = 3-oxo-(11Z)-octadecenoyl-[ACP] + holo-[ACP] + CO2 [RHEA:55040]
Other members. Genes: acpP (Dbac_0066, C7LSI2)

Pathway: fatty acid biosynthesis (lipid metabolism) in Desulfomicrobium baculatum DSM 4028.
